# Fructose and mannose metabolism - Bradyrhizobium guangzhouense
KEGG pathway bgz00051
Organism: Bradyrhizobium guangzhouense (Prokaryotes > Bacteria > Alphaproteobacteria > Bradyrhizobium)
The steps and any description are KEGG's general ones. This genome's genes are matched to them by orthology.
Only part of this genome's gene assignments is listed here.
Class: Metabolism > Carbohydrate metabolism

GDP-Man biosynthesis, Fru-6P => GDP-Man (module M01000, complete in this genome):
1. D-Fructose 6-phosphate <=> D-Mannose 6-phosphate. D-Mannose 6-phosphate <=> D-Fructose 6-phosphate (R00772, EC 5.3.1.8). Catalysed by mannose-1-phosphate guanylyltransferase / mannose-6-phosphate isomerase: XH91_11895.
2. D-Mannose 6-phosphate <=> D-Mannose 1-phosphate (R01818, EC 5.4.2.8). Catalysed by phosphomannomutase / phosphoglucomutase: XH91_04725.
3. D-Mannose 1-phosphate => GDP-mannose. GTP + D-Mannose 1-phosphate <=> Diphosphate + GDP-mannose (R00885, EC 2.7.7.13). Catalysed by mannose-1-phosphate guanylyltransferase / mannose-6-phosphate isomerase: XH91_11895.

GDP-L-Fuc biosynthesis, GDP-Man => GDP-L-Fuc (module M01016, complete in this genome):
1. GDP-mannose => GDP-4-dehydro-6-deoxy-D-mannose. GDP-mannose <=> GDP-4-dehydro-6-deoxy-D-mannose + H2O (R00888, EC 4.2.1.47). Catalysed by GDPmannose 4,6-dehydratase: gmd (XH91_11655), gmd (XH91_27535), gmd (XH91_36405).
2. GDP-4-dehydro-6-deoxy-D-mannose => GDP-L-fucose. GDP-L-fucose + NADP+ <=> GDP-4-dehydro-6-deoxy-D-mannose + NADPH + H+ (R05692, EC 1.1.1.271). Catalysed by GDP-L-fucose synthase: XH91_11660, XH91_14190, XH91_27545.

Further reactions:
- D-Fructose => D-Fructose 6-phosphate. ATP + D-Fructose <=> ADP + D-Fructose 6-phosphate (R00760, EC 2.7.1.4). Catalysed by fructokinase: XH91_23055.
- D-Fructose 6-phosphate => D-Fructose 1,6-bisphosphate. ATP + D-Fructose 6-phosphate <=> ADP + D-Fructose 1,6-bisphosphate (R00756, EC 2.7.1.11). Catalysed by 6-phosphofructokinase 2: XH91_10045.
- D-Fructose 1,6-bisphosphate => D-Fructose 6-phosphate. D-Fructose 1,6-bisphosphate + H2O <=> D-Fructose 6-phosphate + Orthophosphate (R00762, EC 3.1.3.11). Catalysed by fructose-1,6-bisphosphatase I: XH91_26110, XH91_37730; fructose-1,6-bisphosphatase II / sedoheptulose-1,7-bisphosphatase: glpX (XH91_19170).
- D-Fructose 1,6-bisphosphate <=> D-Glyceraldehyde 3-phosphate. D-Fructose 1,6-bisphosphate <=> Glycerone phosphate + D-Glyceraldehyde 3-phosphate (R01068, EC 4.1.2.13). Catalysed by fructose-bisphosphate aldolase, class I: XH91_06475; fructose-bisphosphate aldolase, class II: XH91_06480, XH91_26095.
- D-Glyceraldehyde 3-phosphate <=> Glycerone phosphate (R01015, EC 5.3.1.1). Catalysed by triosephosphate isomerase (TIM): XH91_16835.
- D-Fructose 1-phosphate <=> Glycerone phosphate + D-Glyceraldehyde (R02568, EC 4.1.2.13). Catalysed by fructose-bisphosphate aldolase, class I: XH91_06475; fructose-bisphosphate aldolase, class II: XH91_06480, XH91_26095.
- D-Mannose => D-Mannose 6-phosphate. Protein N(pi)-phospho-L-histidine + D-Mannose <=> Protein histidine + D-Mannose 6-phosphate (R02630, EC 2.7.1.191). Catalysed by mannose PTS system EIIA component: XH91_04600.
- L-Rhamnose <=> L-Rhamnulose (R02437, EC 5.3.1.14). Catalysed by L-rhamnose isomerase / sugar isomerase: rhaI (XH91_22115).
- 2-Dehydro-3-deoxy-L-rhamnonate => 2,4-Diketo-3-deoxy-L-fuconate. 2-Dehydro-3-deoxy-L-rhamnonate + NAD+ <=> 2,4-Diketo-3-deoxy-L-fuconate + NADH + H+ (R11339, EC 1.1.1.401). Catalysed by 2-dehydro-3-deoxy-L-rhamnonate dehydrogenase (NAD+): XH91_20995.
- 2,4-Diketo-3-deoxy-L-fuconate => (S)-Lactate. 2,4-Diketo-3-deoxy-L-fuconate + H2O <=> (S)-Lactate + Pyruvate (R10691, EC 3.7.1.26). Catalysed by 2,4-didehydro-3-deoxy-L-rhamnonate hydrolase: XH91_31970.
- D-Sorbitol <=> D-Fructose. D-Sorbitol + NAD+ <=> D-Fructose + NADH + H+ (R00875, EC 1.1.1.-). Catalysed by galactitol 2-dehydrogenase / sorbitol dehydrogenase: XH91_23065.
- alpha-D-Glucose <=> D-Fructose (R00878, EC 5.3.1.5). Catalysed by xylose isomerase: xylA (XH91_32665).
- L-Fuculose 1-phosphate => (S)-Lactaldehyde + Glycerone phosphate. L-Fuculose 1-phosphate <=> Glycerone phosphate + (S)-Lactaldehyde (R02262, EC 4.1.2.17). Catalysed by L-fuculose-phosphate aldolase: XH91_10640.
- D-Allose 6-phosphate <=> D-Allulose 6-phosphate (R09030, EC 5.3.1.6). Catalysed by ribose 5-phosphate isomerase B: rpiB (XH91_32695).
- L-Fucose => L-Fucono-1,5-lactone. L-Fucose + NAD+ <=> L-Fucono-1,5-lactone + NADH + H+ (R08926, EC 1.1.1.122). Catalysed by D-threo-aldose 1-dehydrogenase: XH91_28270, XH91_32645.
- L-Fucono-1,5-lactone => L-Fuconate. L-Fucono-1,5-lactone + H2O <=> L-Fuconate (R10689, EC 3.1.1.120). Catalysed by L-fucono-1,5-lactonase: XH91_32640.
- 2-Dehydro-3-deoxy-L-fuconate => 2,4-Diketo-3-deoxy-L-fuconate. 2-Dehydro-3-deoxy-L-fuconate + NAD+ <=> 2,4-Diketo-3-deoxy-L-fuconate + NADH + H+ (R10690, EC 1.1.1.434). Catalysed by 2-dehydro-3-deoxy-L-fuconate 4-dehydrogenase: XH91_20990.
- alpha-L-Fucopyranose <=> beta-L-Fucopyranose (R10764, EC 5.1.3.29). Catalysed by L-fucose mutarotase: XH91_22600.

Modules complete in this genome:
- GDP-L-Fuc biosynthesis, GDP-Man => GDP-L-Fuc (M01016)
- GDP-Man biosynthesis, Fru-6P => GDP-Man (M01000)
